MapMan bin: development > unspecified;cell > division;protein
Species: Chlamydomonas reinhardtii
Database: MapMan bin assignment (MapMan 3, JGI v5.5)
Parent bin: development > unspecified;cell
Child terms with annotated genes: development > unspecified;cell > division;protein > degradation (1)

development > unspecified;cell > division;protein > degradation (1):
- CHLRE_03g178550v5 (uncharacterized protein)
